Protoporphyrin-IX biosynthesis in Daphnia pulicaria

Class: Porphyrin-containing compound metabolism. Proteins placed by automatic annotation (unreviewed entries).

Other members. Genes: EOG090X04L5 (A0A4Y7MXI4)
